Adenosylcobalamin biosynthesis in Prevotella veroralis F0319

Class: Cofactor biosynthesis. Proteins placed by automatic annotation (unreviewed entries).

Sub-pathway: adenosylcobalamin from cob(II)yrinate a,c-diamide
Step 2 of 7: corrinoid adenosyltransferase (EC 2.5.1.17). Genes: HMPREF0973_02267 (C9MRL0)
  2 cob(II)yrinate a,c diamide + reduced [electron-transfer flavoprotein] + 2 ATP = 2 adenosylcob(III)yrinate a,c-diamide + 2 triphosphate + oxidized [electron-transfer flavoprotein] + 3 H(+) [RHEA:11528]
  2 cob(II)alamin + reduced [electron-transfer flavoprotein] + 2 ATP = 2 adenosylcob(III)alamin + 2 triphosphate + oxidized [electron-transfer flavoprotein] + 3 H(+) [RHEA:28671]
